Organism: Aspergillus sclerotiicarbonarius CBS 121057. Proteins placed by automatic annotation (unreviewed entries).

Sub-pathway: L-glutamate from 2-oxoglutarate and L-glutamine (NAD(+) route)
Step 1 of 1: glutamate synthase (NADH) (EC 1.4.1.14). Genes: BO78DRAFT_431479 (A0A319E2M9)
  2 L-glutamate + NAD(+) = L-glutamine + 2-oxoglutarate + NADH + H(+) [RHEA:13753]

Pathway: L-glutamate biosynthesis via GLT pathway (amino-acid biosynthesis) in Aspergillus sclerotiicarbonarius CBS 121057.
